Organism: Rhodotorula toruloides. Proteins placed by automatic annotation (unreviewed entries).

Sub-pathway: glutathione from L-cysteine and L-glutamate
Step 1 of 2: glutamate--cysteine ligase (EC 6.3.2.2). Genes: FGENESH: predicted gene_2.105 (BN2166_0009360, A0A0K3C981), FGENESH: predicted gene_2.91 (BN2166_0009220, A0A0K3CD10)
  L-cysteine + L-glutamate + ATP = gamma-L-glutamyl-L-cysteine + ADP + phosphate + H(+) [RHEA:13285]
Step 2 of 2: glutathione synthase (EC 6.3.2.3). Genes: FGENESH: predicted gene_11.215 (BN2166_0057190, A0A0K3CLP6)
  gamma-L-glutamyl-L-cysteine + glycine + ATP = glutathione + ADP + phosphate + H(+) [RHEA:13557]

Pathway: glutathione biosynthesis (sulfur metabolism) in Rhodotorula toruloides.
